One subsystem of EMBL GEMs Tetrasphaera australiensis Ben110, a genome-scale metabolic model of Tetrasphaera australiensis Ben110: 17 reactions and 26 genes.
The model file names no subsystems; reactions are grouped by the subsystem or pathway that their identifiers have in BiGG, VMH, KEGG or MetaCyc, so a group may be only a fragment of its pathway.

reaction | equation | compartment | EC | gene rule | PMID
Glucose dehydrogenase (ubiquinone-8 as acceptor) (periplasm) | Ubiquinone-8 [cytosol] + D-Glucose [periplasm] + H2O [periplasm] => Ubiquinol-8 [cytosol] + D-Gluconate [periplasm] + H+ [periplasm] | several | - | WP_048699770.1 | -
L-Lactate dehydrogenase (ubiquinone) | L-Lactate + Ubiquinone-8 => Pyruvate + Ubiquinol-8 | cytosol | 1.1.2.3 | WP_048699489.1 and WP_048701798.1 and WP_083434071.1 | -
NADH dehydrogenase (ubiquinone-8 ) | H+ + Nicotinamide adenine dinucleotide - reduced + Ubiquinone-8 => Nicotinamide adenine dinucleotide + Ubiquinol-8 | cytosol | - | WP_048695698.1 or WP_083433950.1 | -
NADPH Quinone Reductase (Ubiquinone-8) | H+ + Nicotinamide adenine dinucleotide phosphate - reduced + Ubiquinone-8 => Nicotinamide adenine dinucleotide phosphate + Ubiquinol-8 | cytosol | - | WP_048696294.1 | -
NAD transhydrogenase | Nicotinamide adenine dinucleotide + Nicotinamide adenine dinucleotide phosphate - reduced => Nicotinamide adenine dinucleotide - reduced + Nicotinamide adenine dinucleotide phosphate | cytosol | 1.6.1.3 | WP_048698227.1 and WP_048698230.1 | -
Nitrate reductase (Ubiquinol-8) | 2 H+ [cytosol] + Nitrate [cytosol] + Ubiquinol-8 [cytosol] => H2O [cytosol] + Nitrite [cytosol] + Ubiquinone-8 [cytosol] + 2 H+ [extracellular space] | several | - | WP_048698199.1 and WP_048698201.1 and WP_048698203.1 and WP_048698204.1 | -
QRr | H+ + Nicotinamide adenine dinucleotide phosphate - reduced + Ubiquinone => Nicotinamide adenine dinucleotide phosphate + Ubiquinol | cytosol | - | WP_048694527.1 | -
NAD(P) transhydrogenase | Nicotinamide adenine dinucleotide - reduced [cytosol] + Nicotinamide adenine dinucleotide phosphate [cytosol] + 2 H+ [extracellular space] => 2 H+ [cytosol] + Nicotinamide adenine dinucleotide [cytosol] + Nicotinamide adenine dinucleotide phosphate - reduced [cytosol] | several | 1.6.1.1 | WP_048698227.1 and WP_048698230.1 | -
NAD(P) transhydrogenase (periplasm) | Nicotinamide adenine dinucleotide - reduced [cytosol] + Nicotinamide adenine dinucleotide phosphate [cytosol] + 2 H+ [periplasm] => 2 H+ [cytosol] + Nicotinamide adenine dinucleotide [cytosol] + Nicotinamide adenine dinucleotide phosphate - reduced [cytosol] | several | 1.6.1.1 | WP_048698227.1 and WP_048698230.1 | -
Thioredoxin reductase (NADPH) | H+ + Nicotinamide adenine dinucleotide phosphate - reduced + Oxidized thioredoxin => Nicotinamide adenine dinucleotide phosphate + Reduced thioredoxin | cytosol | 1.8.1.9 | WP_048697698.1 or WP_048699450.1 or WP_048701371.1 or WP_083433457.1 or WP_083433850.1 | -
CYO1a | 2 H+ [cytosol] + 2 Ferricytochrome c [cytosol] + Ubiquinol [cytosol] => 2 H+ [extracellular space] + 2 Ferrocytochrome c C42H53FeN8O6S2 [cytosol] + Ubiquinone [cytosol] | several | - | WP_048695454.1 and WP_048695457.1 and WP_048695460.1 | -
CYO1b | 0.5 O2 + 2 Ferrocytochrome c C42H53FeN8O6S2 => H2O + 2 Ferricytochrome c | cytosol | - | WP_048695478.1 and WP_083433534.1 and WP_083433555.1 and WP_083433557.1 | -
L-Lactate dehydrogenase (menaquinone) | L-Lactate + Menaquinone 8 => Menaquinol 8 + Pyruvate | cytosol | 1.1.2.3 | WP_048699489.1 and WP_048701798.1 and WP_083434071.1 | -
Nitrate reductase (Menaquinol-8) | 2 H+ [cytosol] + Menaquinol 8 [cytosol] + Nitrate [cytosol] => H2O [cytosol] + Menaquinone 8 [cytosol] + Nitrite [cytosol] + 2 H+ [extracellular space] | several | - | WP_048698199.1 and WP_048698201.1 and WP_048698203.1 and WP_048698204.1 | -
NADH dehydrogenase (menaquinone-8 & 0 protons) | H+ + Menaquinone 8 + Nicotinamide adenine dinucleotide - reduced => Menaquinol 8 + Nicotinamide adenine dinucleotide | cytosol | - | WP_083433950.1 | -
NADH dehydrogenase (demethylmenaquinone-8 & 0 protons) | 2-Demethylmenaquinone 8 + H+ + Nicotinamide adenine dinucleotide - reduced => 2-Demethylmenaquinol 8 + Nicotinamide adenine dinucleotide | cytosol | - | WP_083433950.1 | -
Trimethylamine N-oxide reductase (demethylmenaquinol 8) | 2-Demethylmenaquinol 8 [cytosol] + H+ [extracellular space] + Trimethylamine N-oxide [extracellular space] => 2-Demethylmenaquinone 8 [cytosol] + H2O [extracellular space] + Trimethylamine [extracellular space] | several | - | - | -

Genes: WP_048695454.1, WP_048695457.1, WP_048695460.1, WP_048695478.1, WP_083433534.1, WP_083433555.1, WP_083433557.1, WP_048699770.1, WP_048699489.1, WP_048701798.1, WP_083434071.1, WP_083433950.1, WP_048695698.1, WP_048696294.1, WP_048698227.1, WP_048698230.1, WP_048698199.1, WP_048698201.1, WP_048698203.1, WP_048698204.1, WP_048694527.1, WP_048697698.1, WP_048699450.1, WP_048701371.1, WP_083433457.1, WP_083433850.1

Subsystem: Oxidative Phosphorylation